A KEGG organism pathway
Organism: Candidatus Ornithobacterium hominis (Prokaryotes > Bacteria > Bacteroidota > Ornithobacterium)
Genes are placed on KEGG's reference pathway by orthology. The organism may not use every step.
Only part of this genome's gene assignments is listed here.

Reaction sequence 1:
(1) Octanoyl-[acp] => [Lipoyl-carrier protein E2]-N6-octanoyl-L-lysine. Octanoyl-[acp] + Lipoyl-carrier protein E2 <=> [Lipoyl-carrier protein E2]-N6-octanoyl-L-lysine + Acyl-carrier protein (R12427, EC 2.3.1.181). Catalysed by lipoyl(octanoyl) transferase: lipB (MSHRCOH1_03115).
(2) [Lipoyl-carrier protein E2]-N6-octanoyl-L-lysine => Enzyme N6-(dihydrolipoyl)lysine. [Lipoyl-carrier protein E2]-N6-octanoyl-L-lysine + [Fe-S] cluster scaffold protein carrying a [4Fe-4S]2+ cluster + 2 S-Adenosyl-L-methionine + 2 Reduced [2Fe-2S] ferredoxin + 8 H+ <=> Enzyme N6-(dihydrolipoyl)lysine + [Fe-S] cluster scaffold protein + 2 Hydrogen sulfide + 4 Fe2+ + 2 L-Methionine + 2 5'-Deoxyadenosine + 2 Oxidized [2Fe-2S] ferredoxin (R12423, EC 2.8.1.8). Catalysed by lipoyl synthase: lipA (MSHRCOH1_02235).
(3) From the substrate of step 1: Octanoyl-[acp] => [Glycine cleavage system H]-N6-octanoyl-L-lysine. Octanoyl-[acp] + Glycine cleavage system H <=> [Glycine cleavage system H]-N6-octanoyl-L-lysine + Acyl-carrier protein (R12428, EC 2.3.1.181). Catalysed by lipoyl(octanoyl) transferase: lipB.
(4) [Glycine cleavage system H]-N6-octanoyl-L-lysine => Dihydrolipoylprotein. [Glycine cleavage system H]-N6-octanoyl-L-lysine + [Fe-S] cluster scaffold protein carrying a [4Fe-4S]2+ cluster + 2 S-Adenosyl-L-methionine + 2 Reduced [2Fe-2S] ferredoxin + 8 H+ <=> Dihydrolipoylprotein + [Fe-S] cluster scaffold protein + 2 Hydrogen sulfide + 4 Fe2+ + 2 L-Methionine + 2 5'-Deoxyadenosine + 2 Oxidized [2Fe-2S] ferredoxin (R12424, EC 2.8.1.8). Catalysed by lipoyl synthase: lipA.

Reaction sequence 2:
(1) Glycine + Lipoylprotein <=> [Protein]-S8-aminomethyldihydrolipoyllysine + CO2 (R03425, EC 1.4.4.2). Catalysed by glycine cleavage system P protein (glycine dehydrogenase): gcvP (MSHRCOH1_07065).
(2) [Protein]-S8-aminomethyldihydrolipoyllysine + Tetrahydrofolate <=> Dihydrolipoylprotein + 5,10-Methylenetetrahydrofolate + Ammonia (R04125, EC 2.1.2.10). Catalysed by glycine cleavage system T protein (aminomethyltransferase): gcvT (MSHRCOH1_01965).
(3) Dihydrolipoylprotein <=> Lipoylprotein. Dihydrolipoylprotein + NAD+ <=> Lipoylprotein + NADH + H+ (R03815, EC 1.8.1.4). Catalysed by dihydrolipoyl dehydrogenase: lpdA (MSHRCOH1_04170), lpdA (MSHRCOH1_04885).
(4) From the substrate of step 2: Glycine + Tetrahydrofolate => Ammonia + 5,10-Methylenetetrahydrofolate. Glycine + Tetrahydrofolate + NAD+ <=> 5,10-Methylenetetrahydrofolate + Ammonia + CO2 + NADH + H+ (R01221, EC 1.4.1.27). Catalysed by glycine cleavage system P protein (glycine dehydrogenase): gcvP; dihydrolipoyl dehydrogenase: lpdA; glycine cleavage system T protein (aminomethyltransferase): gcvT; glycine cleavage system H protein: gcvH (MSHRCOH1_01325).

Further reactions:
Pyruvate + Thiamin diphosphate => 2-(alpha-Hydroxyethyl)thiamine diphosphate. Pyruvate + Thiamin diphosphate <=> 2-(alpha-Hydroxyethyl)thiamine diphosphate + CO2 (R00014, EC 1.2.4.1). Catalysed by pyruvate dehydrogenase E1 component subunit alpha: pdhA (MSHRCOH1_08025); pyruvate dehydrogenase E1 component subunit beta: acoB (MSHRCOH1_06260).
2-(alpha-Hydroxyethyl)thiamine diphosphate + Enzyme N6-(lipoyl)lysine <=> [Dihydrolipoyllysine-residue acetyltransferase] S-acetyldihydrolipoyllysine + Thiamin diphosphate (R03270, EC 1.2.4.1). Catalysed by pyruvate dehydrogenase E1 component subunit alpha: pdhA; pyruvate dehydrogenase E1 component subunit beta: acoB.
Enzyme N6-(dihydrolipoyl)lysine <=> Enzyme N6-(lipoyl)lysine. Enzyme N6-(dihydrolipoyl)lysine + NAD+ <=> Enzyme N6-(lipoyl)lysine + NADH + H+ (R07618, EC 1.8.1.4). Catalysed by dihydrolipoyl dehydrogenase: lpdA.

This pathway is Lipoic acid metabolism - Candidatus Ornithobacterium hominis.
KEGG pathway ohm00785
Class: Metabolism > Metabolism of cofactors and vitamins

Modules complete in this genome:
Glycine cleavage system (M00621)
Lipoic acid biosynthesis, plants and bacteria, octanoyl-ACP => dihydrolipoyl-E2/H (M00881)
